Nucleocytoplasmic transport - Betta splendens (Siamese fighting fish)
KEGG pathway bspl03013
Organism: Betta splendens (Siamese fighting fish) (Eukaryotes > Animals > Fishes > other Teleostei)
Projected from a reference pathway through KEGG orthologs, so not all of it need apply to this organism.
Class: Genetic Information Processing > Translation

The exchange of molecules between the nucleus and cytoplasm is mediated through nuclear pore complexes (NPCs) embedded in the nuclear envelope. The NPC is composed of highly conserved, distinct structural modules: the inner pore ring, the cytoplasmic and nuclear rings as well as the cytoplasmic filaments and the nuclear basket. Nuclear transport receptors (e.g. importins and exportins) mediate translocation of cargos through the NPC. Cargo proteins harbouring a nuclear export signal (NES) bind to exportins and Ran-GTP to form an export complex in the nucleoplasm. Nuclear export of bulk mRNA is provided by the non-karyopherin transport proteins TAP-p15 in a Ran-GTP-independent manner. Several EJC factors are known to function in mRNA export.

Genes:
eef1a1l3 (114854773): elongation factor 1-alpha-like [K03231]
114856117: elongation factor 1-alpha 1 [K03231]
114865312: elongation factor 1-alpha [K03231]
114865313: elongation factor 1-alpha [K03231]
eef1a1a (114870676): elongation factor 1-alpha 1a [K03231]
senp2 (114849056): sentrin-specific protease 2 [K03345; EC 3.4.22.68]
nmd3 (114868362): 60S ribosomal export protein NMD3 [K07562]
ran (114864312): GTP-binding nuclear protein Ran [K07936]
114844093: nucleoprotein TPR [K09291]
tprb (114853815): nucleoprotein TPR [K09291]
ube2ib (114845743): ubiquitin-conjugating enzyme E2 I [K10577]
114860313: ubiquitin-conjugating enzyme E2 I [K10577]
sumo1 (114846149): small ubiquitin-related modifier 1 [K12160]
sumo3b (114846839): small ubiquitin-related modifier 3 [K12160]
sumo3a (114849065): small ubiquitin-related modifier 3-like [K12160]
114859911: small ubiquitin-related modifier 2 [K12160]
sumo2a (114861721): small ubiquitin like modifier 2a [K12160]
ranbp2 (114846828): ranBP2-like and GRIP domain-containing protein 3 isoform X1 [K12172; EC 2.3.2.-]
acin1a (114843895): apoptotic chromatin condensation inducer in the nucleus [K12875]
acin1b (114867524): apoptotic chromatin condensation inducer in the nucleus [K12875]
rbm8a (114843001): RNA-binding protein 8A [K12876]
magoh (114853360): protein mago nashi [K12877]
thoc1 (114844668): THO complex subunit 1 [K12878]
thoc2 (114869566): THO complex subunit 2 [K12879]
thoc3 (114864953): THO complex subunit 3 [K12880]
114851024: THO complex subunit 4 [K12881]
alyref (114860619): THO complex subunit 4 [K12881]
ncbp1 (114864659): nuclear cap-binding protein subunit 1 [K12882]
ncbp2 (114854240): nuclear cap-binding protein subunit 2 [K12883]
eif4a3 (114857732): eukaryotic initiation factor 4A-III [K13025; EC 5.6.2.7]
pnn (114848705): pinin [K13114]
snupn (114857261): snurportin-1 [K13151]
srrm1 (114848079): serine/arginine repetitive matrix protein 1 [K13171]
thoc5 (114863046): THO complex subunit 5 [K13174]
thoc6 (114860746): THO complex subunit 6 [K13175]
thoc7 (114855725): THO complex subunit 7 [K13176]
sec13 (114855753): protein transport protein SEC13 [K14004]
nxf1a (114864694): nuclear RNA export factor 1 isoform X1 [K14284]
nxt2 (114863942): NTF2-related export protein 2 [K14285]
xpot (114862501): exportin-T [K14288]
114870395: exportin-5 [K14289]
xpo1a (114862922): exportin-1 [K14290]
xpo1b (114870474): exportin-1 isoform X1 [K14290]
phax (114863029): phosphorylated adapter RNA export protein [K14291]
kpnb1 (114860157): importin subunit beta-1 [K14293]
pym1 (114859307): partner of Y14 and mago [K14294]
nup50 (114862525): nuclear pore complex protein Nup50 [K14295]
nup153 (114865510): nuclear pore complex protein Nup153 isoform X1 [K14296]
nup98 (114869379): nuclear pore complex protein Nup98-Nup96 isoform X1 [K14297]
rae1 (114856250): mRNA export factor isoform X1 [K14298]
seh1l (114843142): nucleoporin SEH1 [K14299]
nup133 (114857255): nuclear pore complex protein Nup133 isoform X1 [K14300]
nup107 (114861482): nuclear pore complex protein Nup107 isoform X2 [K14301]
nup37 (114861700): nucleoporin Nup37 isoform X1 [K14302]
nup160 (114857653): nuclear pore complex protein Nup160 isoform X1 [K14303]
nup85 (114859906): nuclear pore complex protein Nup85 [K14304]
nup43 (114850062): nucleoporin Nup43 [K14305]
nup62l (114847494): nuclear pore complex protein Nup62 [K14306]
nup58 (114853747): nucleoporin p58/p45 [K14307]
nup54 (114867432): nuclear pore complex protein Nup54 [K14308]
nup93 (114857042): nuclear pore complex protein Nup93 [K14309]
nup205 (114856943): nuclear pore complex protein Nup205 [K14310]
nup188 (114866434): nuclear pore complex protein Nup188 [K14311]
nup155 (114867061): nuclear pore complex protein Nup155 [K14312]
nup35 (114847796): nuclear pore complex protein Nup53 [K14313]
nup210 (114858255): nuclear pore complex protein Nup210 [K14314]
ndc1 (114844961): nucleoporin NDC1 [K14315]
pom121 (114869081): nuclear pore complex protein Nup121 [K14316]
nup214 (114867354): nuclear pore complex protein Nup214 [K14317]
nup88 (114868099): nuclear pore complex protein Nup88 [K14318]
rangap1b (114846181): Ran GTPase-activating protein 1 [K14319]
rangap1a (114860193): Ran GTPase-activating protein 1 [K14319]
aaas (114859135): aladin [K14320]
nup42 (114865857): nucleoporin-like protein 2 [K14321]
casc3 (114861008): protein CASC3 [K14323]
sap18 (114870345): histone deacetylase complex subunit SAP18 [K14324]
114846576: RNA-binding protein with serine-rich domain 1-like [K14325]
114844823: regulator of nonsense transcripts 1 [K14326; EC 5.6.2.5, 5.6.2.3]
114853352: regulator of nonsense transcripts 1 [K14326; EC 5.6.2.5, 5.6.2.3]
upf2 (114861480): regulator of nonsense transcripts 2 [K14327]
upf3a (114846850): regulator of nonsense transcripts 3 [K14328]
upf3b (114863883): regulator of nonsense transcripts 3 [K14328]
kpna5 (114842823): importin subunit alpha-6 isoform X1 [K15042]
kpna6 (114865471): importin subunit alpha-7 isoform X1 [K15042]
kpna2 (114860211): importin subunit alpha-1 [K15043]
114861465: importin subunit alpha-1-like [K15043]
kpna7 (114862100): importin subunit alpha-8 [K15043]
tnpo3 (114862378): transportin-3 [K15436]
cse1l (114855932): exportin-2 [K18423]
xpo7 (114866868): exportin-7 [K18460]
ddx19b (114855060): ATP-dependent RNA helicase DDX19B [K18655; EC 5.6.2.7]
ddx19a (114859274): ATP-dependent RNA helicase DDX19A isoform X1 [K18655; EC 5.6.2.7]
gle1 (114861526): nucleoporin GLE1 [K18723]
tnpo2b (114858725): transportin-2 [K18727]
114859991: transportin-2 [K18727]
tnpo1 (114867181): transportin-1 [K18752]
ipo8 (114862677): importin-8 [K18755]
ipo4 (114853665): importin-4 [K20221]
ipo5 (114851080): importin-5 [K20222]
ipo7 (114852210): importin-7 [K20223]
ipo9 (114855608): importin-9 [K20224]
tmem33 (114864894): transmembrane protein 33 [K20724]
kpna3 (114846691): importin subunit alpha-4 [K23583]
kpna4 (114868361): importin subunit alpha-3 [K23583]
kpna1 (114853535): importin subunit alpha-5 [K23940]
ahctf1 (114852101): protein ELYS [K25129]
ipo11 (114861635): importin-11 [K25201]
xpo4 (114846914): exportin-4 [K25203]
xpo6 (114860809): exportin-6 [K25204]
